Protein processing in endoplasmic reticulum - Amphiura filiformis
KEGG pathway afil04141
Organism: Amphiura filiformis (Eukaryotes > Animals > other Deuterostomes > Echinoderms)
Projected from a reference pathway through KEGG orthologs, so not all of it need apply to this organism.
Only part of this genome's gene assignments is listed here.
Class: Genetic Information Processing > Folding, sorting and degradation

Interactions and regulation (reference wiring, genes placed by orthology)
- Key: -> activation, -| inhibition, => induced expression, =| repressed expression, --- binding, -+- dissociation, ..> indirect effect, -/- lost interaction, ... state change.
- 140147840 [SEC13]/140171219 [SEC31] --- 140152657 [SEC23]; 140158851 [SAR1]
- 140166395 [PREB] -> 140158851 [SAR1]
- 140150972 [ERO1L] -> 140164666 [PDIA1] group (140164666 [PDIA1], 140151300 [PDIA4], 140162742 [PDIA6], 140164577 [ERP29], 140153295 [TXNDC5])
- 140171955 [BCAP31] --- the complex of 140146482 [SSR1]/140158581 [SSR2]/140148224 [SSR4] + 140149106 [SEC61A]/140153285 [SEC61B]
- 140137785 [SVIP] -| 140141974 [UBXN6]/140158997 [UBXN8]/140166471 [NSFL1C]; 140151436 [NPLOC4]/140151583 [NPLOC4]
- 140137785 [SVIP] --- 140143731 [VCP]/140153076 [VCP]
- 140141974 [UBXN6]/140158997 [UBXN8]/140166471 [NSFL1C] --- 140143731 [VCP]/140153076 [VCP]
- 140151436 [NPLOC4]/140151583 [NPLOC4] --- 140143731 [VCP]/140153076 [VCP]; 140158476 [UFD1]/140158709 [UFD1]
- 140162857 [EIF2AK3] -> 140165862 [EIF2S1] (phosphorylation)
- 140148542 [ERN1] -> 140164263 [XBP1]
- 140156999 [MAP3K5] -> 140137762 [MAP2K7]
- 140137762 [MAP2K7] -> 140171179 [JNK]

Genes
- 140148569: mannosyl-oligosaccharide glucosidase [K01228; EC 3.2.1.106]
- 140157047: mannosyl-oligosaccharide 1,2-alpha-mannosidase IA-like [K01230; EC 3.2.1.113]
- 140144244: LOW QUALITY PROTEIN: apoptosis regulator BAX-like [K02159]
- 140153251: apoptosis regulator BAX-like [K02159]
- 140154266: apoptosis regulator BAX-like [K02159]
- 140159172: uncharacterized protein [K02159]
- 140168142: apoptosis regulator BAX-like [K02159]
- 140169584: bcl-2-like protein 1 [K02159]
- 140170531: LOW QUALITY PROTEIN: bcl-2-like protein 2 [K02159]
- 140165862: translation initiation factor 2 subunit 1 [K03237]
- 140135587: heat shock 70 kDa protein IV-like [K03283]
- 140136509: heat shock 70 kDa protein IV-like [K03283]
- 140140687: uncharacterized protein [K03283]
- 140140855: heat shock 70 kDa protein IV-like [K03283]
- 140142053: LOW QUALITY PROTEIN: heat shock cognate 70 kDa protein-like [K03283]
- 140142158: heat shock cognate 71 kDa protein-like [K03283]
- 140153123: heat shock 70 kDa protein IV-like [K03283]
- 140153641: heat shock 70 kDa protein IV-like [K03283]
- 140155051: LOW QUALITY PROTEIN: heat shock 70 kDa protein IV-like [K03283]
- 140142875: cullin 1 [K03347]
- 140160928: E3 ubiquitin-protein ligase RBX1 [K03868; EC 2.3.2.32]
- 140167545: molecular chaperone HtpG [K04079]
- 140156999: mitogen-activated protein kinase kinase kinase 5 [K04426; EC 2.7.11.25]
- 140137762: mitogen-activated protein kinase kinase 7 [K04431; EC 2.7.12.2]
- 140171179: mitogen-activated protein kinase 8/9/10 (c-Jun N-terminal kinase) [K04440; EC 2.7.11.24]
- 140171293: ubiquilin [K04523]
- 140168204: ubiquitin-conjugating enzyme E2 J2 [K04554; EC 2.3.2.23]
- 140155098: ubiquitin-conjugating enzyme E2 G2 [K04555; EC 2.3.2.23]
- 140158043: parkin [K04556; EC 2.3.2.31]
- 140148224: translocon-associated protein subunit delta [K04571]
- 140145784: mannosyl-oligosaccharide alpha-1,3-glucosidase [K05546; EC 3.2.1.207]
- 140171582: ubiquitin-conjugating enzyme E2-17 kDa-like isoform X1 [K06689; EC 2.3.2.23]
- 140140763: S2P endopeptidase [K07765; EC 3.4.24.85]
- 140158851: GTP-binding protein SAR1 [K07953; EC 3.6.5.-]
- 140160585: calnexin [K08054]
- 140158794: protein disulfide-isomerase A3 [K08056; EC 5.3.4.1]
- 140147873: calreticulin [K08057]
- 140135859: membrane-bound transcription factor site-1 protease [K08653; EC 3.4.21.112]
- 140148542: serine/threonine-protein kinase/endoribonuclease IRE1 [K08852; EC 2.7.11.1, 3.1.26.-]
- 140162857: eukaryotic translation initiation factor 2-alpha kinase 3 [K08860; EC 2.7.11.1]
- 140164263: X box-binding protein 1 [K09027]
- 140137843: cyclic AMP-dependent transcription factor ATF-6 beta [K09049]
- 140153285: protein transport protein SEC61 subunit beta [K09481]
- 140161177: heat shock protein 110kDa [K09485]
- 140169804: hypoxia up-regulated 1 [K09486]
- 140148663: heat shock protein 90kDa beta [K09487]
- 140142468: DnaJ homolog subfamily A member 1 [K09502]
- 140135635: DnaJ homolog subfamily A member 2 [K09503]
- 140155887: DnaJ homolog subfamily B member 11 [K09517]
- 140171561: DnaJ homolog subfamily B member 12 [K09518]
- 140153188: DnaJ homolog subfamily C member 1 [K09521]
- 140155436: DnaJ homolog subfamily C member 3 [K09523]
- 140139741: dnaJ homolog subfamily C member 5-like isoform X1 [K09525]
- 140167606: DnaJ homolog subfamily C member 10 [K09530; EC 1.8.4.-]
- 140157807: translocation protein SEC63 [K09540]
- 140165861: BCL2-associated athanogene 1 [K09555]
- 140165696: BCL2-associated athanogene 2 [K09556]
- 140150192: STIP1 homology and U-box containing protein 1 [K09561; EC 2.3.2.27]
- 140168061: hsp70-interacting protein [K09562]
- 140164666: protein disulfide-isomerase A1 [K09580; EC 5.3.4.1]
- 140151300: protein disulfide-isomerase A4 [K09582; EC 5.3.4.1]
- 140162742: protein disulfide-isomerase A6 [K09584; EC 5.3.4.1]
- 140164577: endoplasmic reticulum protein 29 [K09586]
- 140155191: lectin, mannose-binding 1 [K10080]
- 140151401: lectin, mannose-binding 2 [K10082]
- 140171597: ER degradation enhancer, mannosidase alpha-like 1 [K10084]
- 140135866: ER degradation enhancer, mannosidase alpha-like 2 [K10085]
- 140137901: ER degradation enhancer, mannosidase alpha-like 3 [K10086]
- 140142490: protein OS-9 [K10088]
- 140160490: F-box protein 6 [K10100]
- 140146657: ubiquitin-conjugating enzyme E2 G1 [K10575; EC 2.3.2.23]
- 140157081: ubiquitin-conjugating enzyme E2 J1 [K10578; EC 2.3.2.23]
- 140155986: ubiquitin conjugation factor E4 B [K10597; EC 2.3.2.27]
- 140152981: E3 ubiquitin-protein ligase synoviolin [K10601; EC 2.3.2.27]
- 140136152: E3 ubiquitin-protein ligase AMFR [K10636; EC 2.3.2.36]
- 140135609: E3 ubiquitin-protein ligase MARCH6 [K10661; EC 2.3.2.27]
- 140164792: E3 ubiquitin-protein ligase RNF5/185 [K10666; EC 2.3.2.27]
- 140139528: UV excision repair protein RAD23 [K10839]
- 140150972: ERO1-like protein alpha [K10950; EC 1.8.4.-]
- 140149106: protein transport protein SEC61 subunit alpha [K10956]
- 140135976: Derlin-1 [K11519]
- 140155631: UDP-glucose:glycoprotein glucosyltransferase [K11718; EC 2.4.1.-]
- 140153152: ataxin-3 [K11863; EC 3.4.22.-]
- 140156705: translocation protein SEC62-like [K12275]
- 140148414: dolichyl-diphosphooligosaccharide---protein glycosyltransferase subunit 1 (ribophorin I) [K12666]
- 140151459: dolichyl-diphosphooligosaccharide---protein glycosyltransferase subunit 2 (ribophorin II) [K12667]
- 140168349: dolichyl-diphosphooligosaccharide---protein glycosyltransferase subunit DDOST/WBP1 [K12670]
- 140146482: translocon-associated protein subunit alpha [K13249]
- 140158581: translocon-associated protein subunit beta [K13250]
- 140143731: transitional endoplasmic reticulum ATPase-like [K13525]
- 140153076: LOW QUALITY PROTEIN: transitional endoplasmic reticulum ATPase-like [K13525]
- 140147813: ubiquitin thioesterase OTU1 [K13719; EC 3.1.2.-]
- 140153295: thioredoxin domain-containing protein 5 [K13984; EC 5.3.4.1]
- 140164714: Derlin-2/3 [K13989]
- 140153006: ribosome-binding protein 1 [K14000]
- 140148804: nucleotide exchange factor SIL1 [K14001]
- 140166395: prolactin regulatory element-binding protein [K14003]
- 140147840: protein transport protein SEC13 [K14004]
- 140171219: protein transport protein SEC31 [K14005]
- 140152657: protein transport protein SEC23 [K14006]
- 140151707: endoplasmic reticulum lectin 1 [K14008]
- 140171955: B-cell receptor-associated protein 31 [K14009]
- 140151418: translocating chain-associated membrane protein 1 [K14010]
- 140141974: UBX domain-containing protein 6 [K14011]
- 140166471: UBX domain-containing protein 1 [K14012]
- 140137785: small VCP/p97-interacting protein [K14014]
- 140151436: LOW QUALITY PROTEIN: nuclear protein localization protein 4 homolog [K14015]
- 140151583: nuclear protein localization protein 4 homolog [K14015]
- 140158476: ubiquitin recognition factor in ER-associated degradation protein 1-like [K14016]
- 140158709: ubiquitin recognition factor in ER-associated degradation protein 1-like isoform X1 [K14016]
- 140145875: phospholipase A-2-activating protein [K14018]
- 140166512: bcl-2 homologous antagonist/killer-like [K14021]
- 140170208: selenoprotein S [K14025]
- 140156785: SEL1 protein [K14026]
- 140160985: dolichyl-diphosphooligosaccharide--protein glycosyltransferase subunit TUSC3-like isoform X1 [K19478]
- 140137921: endoplasmic reticulum Man9GlcNAc2 1,2-alpha-mannosidase [K23741; EC 3.2.1.209]
- 140158997: UBX domain-containing protein 8 [K24351]
- 140135528: oligosaccharyltransferase complex subunit OSTC [K26501]
